A KEGG organism pathway
Organism: Gallaecimonas kandeliae (Prokaryotes > Bacteria > Enterobacteria > Gallaecimonas)
The steps and any description are KEGG's general ones. This genome's genes are matched to them by orthology.

[Reaction sequence 1]
(1) Pyruvate + Thiamin diphosphate => 2-(alpha-Hydroxyethyl)thiamine diphosphate. Pyruvate + Thiamin diphosphate <=> 2-(alpha-Hydroxyethyl)thiamine diphosphate + CO2 (R00014, EC 1.2.4.1). Catalysed by pyruvate dehydrogenase E1 component subunit alpha: pdhA (PVT67_10915); pyruvate dehydrogenase E1 component subunit beta: PVT67_10910; pyruvate dehydrogenase E1 component: aceE (PVT67_02340).
(2) 2-(alpha-Hydroxyethyl)thiamine diphosphate + Enzyme N6-(lipoyl)lysine <=> [Dihydrolipoyllysine-residue acetyltransferase] S-acetyldihydrolipoyllysine + Thiamin diphosphate (R03270, EC 1.2.4.1). Catalysed by pyruvate dehydrogenase E1 component subunit alpha: pdhA; pyruvate dehydrogenase E1 component subunit beta: PVT67_10910; pyruvate dehydrogenase E1 component: aceE.
(3) [Dihydrolipoyllysine-residue acetyltransferase] S-acetyldihydrolipoyllysine => Acetyl-CoA + Enzyme N6-(dihydrolipoyl)lysine. Acetyl-CoA + Enzyme N6-(dihydrolipoyl)lysine <=> CoA + [Dihydrolipoyllysine-residue acetyltransferase] S-acetyldihydrolipoyllysine (R02569, EC 2.3.1.12). Catalysed by pyruvate dehydrogenase E2 component (dihydrolipoyllysine-residue acetyltransferase): aceF (PVT67_02345), PVT67_10905.
  Alternative to steps 1-3: Pyruvate => Acetyl-CoA. Pyruvate + CoA + NAD+ <=> Acetyl-CoA + CO2 + NADH + H+ (R00209, EC 1.2.1.104). Catalysed by pyruvate dehydrogenase E1 component subunit alpha: pdhA; pyruvate dehydrogenase E1 component subunit beta: PVT67_10910; pyruvate dehydrogenase E1 component: aceE; dihydrolipoyl dehydrogenase: lpdA (PVT67_02350); pyruvate dehydrogenase E2 component (dihydrolipoyllysine-residue acetyltransferase): aceF, PVT67_10905.
(4) Enzyme N6-(dihydrolipoyl)lysine <=> Enzyme N6-(lipoyl)lysine. Enzyme N6-(dihydrolipoyl)lysine + NAD+ <=> Enzyme N6-(lipoyl)lysine + NADH + H+ (R07618, EC 1.8.1.4). Catalysed by dihydrolipoyl dehydrogenase: lpdA.

[Reaction sequence 2]
(1) Octanoyl-[acp] => [Lipoyl-carrier protein E2]-N6-octanoyl-L-lysine. Octanoyl-[acp] + Lipoyl-carrier protein E2 <=> [Lipoyl-carrier protein E2]-N6-octanoyl-L-lysine + Acyl-carrier protein (R12427, EC 2.3.1.181). Catalysed by lipoyl(octanoyl) transferase: lipB (PVT67_05060).
(2) [Lipoyl-carrier protein E2]-N6-octanoyl-L-lysine => Enzyme N6-(dihydrolipoyl)lysine. [Lipoyl-carrier protein E2]-N6-octanoyl-L-lysine + [Fe-S] cluster scaffold protein carrying a [4Fe-4S]2+ cluster + 2 S-Adenosyl-L-methionine + 2 Reduced [2Fe-2S] ferredoxin + 8 H+ <=> Enzyme N6-(dihydrolipoyl)lysine + [Fe-S] cluster scaffold protein + 2 Hydrogen sulfide + 4 Fe2+ + 2 L-Methionine + 2 5'-Deoxyadenosine + 2 Oxidized [2Fe-2S] ferredoxin (R12423, EC 2.8.1.8). Catalysed by lipoyl synthase: lipA (PVT67_05055).
(3) From the substrate of step 1: Octanoyl-[acp] => [Glycine cleavage system H]-N6-octanoyl-L-lysine. Octanoyl-[acp] + Glycine cleavage system H <=> [Glycine cleavage system H]-N6-octanoyl-L-lysine + Acyl-carrier protein (R12428, EC 2.3.1.181). Catalysed by lipoyl(octanoyl) transferase: lipB.
(4) [Glycine cleavage system H]-N6-octanoyl-L-lysine => Dihydrolipoylprotein. [Glycine cleavage system H]-N6-octanoyl-L-lysine + [Fe-S] cluster scaffold protein carrying a [4Fe-4S]2+ cluster + 2 S-Adenosyl-L-methionine + 2 Reduced [2Fe-2S] ferredoxin + 8 H+ <=> Dihydrolipoylprotein + [Fe-S] cluster scaffold protein + 2 Hydrogen sulfide + 4 Fe2+ + 2 L-Methionine + 2 5'-Deoxyadenosine + 2 Oxidized [2Fe-2S] ferredoxin (R12424, EC 2.8.1.8). Catalysed by lipoyl synthase: lipA.

[Reaction sequence 3]
(1) Glycine + Lipoylprotein <=> [Protein]-S8-aminomethyldihydrolipoyllysine + CO2 (R03425, EC 1.4.4.2). Catalysed by glycine cleavage system P protein (glycine dehydrogenase): gcvP (PVT67_15825).
(2) [Protein]-S8-aminomethyldihydrolipoyllysine + Tetrahydrofolate <=> Dihydrolipoylprotein + 5,10-Methylenetetrahydrofolate + Ammonia (R04125, EC 2.1.2.10). Catalysed by glycine cleavage system T protein (aminomethyltransferase): gcvT (PVT67_15835).
(3) Dihydrolipoylprotein <=> Lipoylprotein. Dihydrolipoylprotein + NAD+ <=> Lipoylprotein + NADH + H+ (R03815, EC 1.8.1.4). Catalysed by dihydrolipoyl dehydrogenase: lpdA.
(4) From the substrate of step 2: Glycine + Tetrahydrofolate => Ammonia + 5,10-Methylenetetrahydrofolate. Glycine + Tetrahydrofolate + NAD+ <=> 5,10-Methylenetetrahydrofolate + Ammonia + CO2 + NADH + H+ (R01221, EC 1.4.1.27). Catalysed by glycine cleavage system P protein (glycine dehydrogenase): gcvP; dihydrolipoyl dehydrogenase: lpdA; glycine cleavage system T protein (aminomethyltransferase): gcvT; glycine cleavage system H protein: gcvH (PVT67_15830).

[Further reactions]
  Links Enzyme N6-(dihydrolipoyl)lysine + 2-Methylpropanoyl-CoA and [Dihydrolipoyllysine-residue (2-methylpropanoyl)transferase] S-(2-methylpropanoyl)dihydrolipoyllysine. 2-Methylpropanoyl-CoA + Enzyme N6-(dihydrolipoyl)lysine <=> CoA + [Dihydrolipoyllysine-residue (2-methylpropanoyl)transferase] S-(2-methylpropanoyl)dihydrolipoyllysine (R02662, EC 2.3.1.168). Catalysed by 2-oxoisovalerate dehydrogenase E2 component (dihydrolipoyl transacylase): PVT67_08185.
  Links Enzyme N6-(dihydrolipoyl)lysine + (S)-2-Methylbutanoyl-CoA and [Dihydrolipoyllysine-residue (2-methylpropanoyl)transferase] S-(2-methylbutanoyl)dihydrolipoyllysine. (S)-2-Methylbutanoyl-CoA + Enzyme N6-(dihydrolipoyl)lysine <=> CoA + [Dihydrolipoyllysine-residue (2-methylpropanoyl)transferase] S-(2-methylbutanoyl)dihydrolipoyllysine (R03174, EC 2.3.1.168). Catalysed by 2-oxoisovalerate dehydrogenase E2 component (dihydrolipoyl transacylase): PVT67_08185.
  Links Enzyme N6-(dihydrolipoyl)lysine + 3-Methylbutanoyl-CoA and [Dihydrolipoyllysine-residue (2-methylpropanoyl)transferase] S-(3-methylbutanoyl)dihydrolipoyllysine. 3-Methylbutanoyl-CoA + Enzyme N6-(dihydrolipoyl)lysine <=> CoA + [Dihydrolipoyllysine-residue (2-methylpropanoyl)transferase] S-(3-methylbutanoyl)dihydrolipoyllysine (R04097, EC 2.3.1.168). Catalysed by 2-oxoisovalerate dehydrogenase E2 component (dihydrolipoyl transacylase): PVT67_08185.
  2-Oxoglutarate + Thiamin diphosphate => 3-Carboxy-1-hydroxypropyl-ThPP. 2-Oxoglutarate + Thiamin diphosphate <=> 3-Carboxy-1-hydroxypropyl-ThPP + CO2 (R00621, EC 1.2.4.2). Catalysed by 2-oxoglutarate dehydrogenase E1 component: PVT67_07485.
  3-Carboxy-1-hydroxypropyl-ThPP + Enzyme N6-(lipoyl)lysine <=> [Dihydrolipoyllysine-residue succinyltransferase] S-succinyldihydrolipoyllysine + Thiamin diphosphate (R03316, EC 1.2.4.2). Catalysed by 2-oxoglutarate dehydrogenase E1 component: PVT67_07485.
  Links Thiamin diphosphate + 3-Methyl-2-oxobutanoic acid and 2-Methyl-1-hydroxypropyl-ThPP. 3-Methyl-2-oxobutanoic acid + Thiamin diphosphate <=> 2-Methyl-1-hydroxypropyl-ThPP + CO2 (R07599, EC 1.2.4.4). Catalysed by 2-oxoisovalerate dehydrogenase E1 component subunit alpha: pdhA (PVT67_08175); 2-oxoisovalerate dehydrogenase E1 component subunit beta: PVT67_08180.
  Links 2-Methyl-1-hydroxypropyl-ThPP + Enzyme N6-(lipoyl)lysine and Thiamin diphosphate + [Dihydrolipoyllysine-residue (2-methylpropanoyl)transferase] S-(2-methylpropanoyl)dihydrolipoyllysine. 2-Methyl-1-hydroxypropyl-ThPP + Enzyme N6-(lipoyl)lysine <=> [Dihydrolipoyllysine-residue (2-methylpropanoyl)transferase] S-(2-methylpropanoyl)dihydrolipoyllysine + Thiamin diphosphate (R07600, EC 1.2.4.4). Catalysed by 2-oxoisovalerate dehydrogenase E1 component subunit alpha: pdhA; 2-oxoisovalerate dehydrogenase E1 component subunit beta: PVT67_08180.
  Links Thiamin diphosphate + 4-Methyl-2-oxopentanoate and 3-Methyl-1-hydroxybutyl-ThPP. 4-Methyl-2-oxopentanoate + Thiamin diphosphate <=> 3-Methyl-1-hydroxybutyl-ThPP + CO2 (R07601, EC 1.2.4.4). Catalysed by 2-oxoisovalerate dehydrogenase E1 component subunit alpha: pdhA; 2-oxoisovalerate dehydrogenase E1 component subunit beta: PVT67_08180.
  Links 3-Methyl-1-hydroxybutyl-ThPP + Enzyme N6-(lipoyl)lysine and Thiamin diphosphate + [Dihydrolipoyllysine-residue (2-methylpropanoyl)transferase] S-(3-methylbutanoyl)dihydrolipoyllysine. 3-Methyl-1-hydroxybutyl-ThPP + Enzyme N6-(lipoyl)lysine <=> [Dihydrolipoyllysine-residue (2-methylpropanoyl)transferase] S-(3-methylbutanoyl)dihydrolipoyllysine + Thiamin diphosphate (R07602, EC 1.2.4.4). Catalysed by 2-oxoisovalerate dehydrogenase E1 component subunit alpha: pdhA; 2-oxoisovalerate dehydrogenase E1 component subunit beta: PVT67_08180.
  Links Thiamin diphosphate + (S)-3-Methyl-2-oxopentanoic acid and 2-Methyl-1-hydroxybutyl-ThPP. (S)-3-Methyl-2-oxopentanoic acid + Thiamin diphosphate <=> 2-Methyl-1-hydroxybutyl-ThPP + CO2 (R07603, EC 1.2.4.4). Catalysed by 2-oxoisovalerate dehydrogenase E1 component subunit alpha: pdhA; 2-oxoisovalerate dehydrogenase E1 component subunit beta: PVT67_08180.
  Links 2-Methyl-1-hydroxybutyl-ThPP + Enzyme N6-(lipoyl)lysine and Thiamin diphosphate + [Dihydrolipoyllysine-residue (2-methylpropanoyl)transferase] S-(2-methylbutanoyl)dihydrolipoyllysine. 2-Methyl-1-hydroxybutyl-ThPP + Enzyme N6-(lipoyl)lysine <=> [Dihydrolipoyllysine-residue (2-methylpropanoyl)transferase] S-(2-methylbutanoyl)dihydrolipoyllysine + Thiamin diphosphate (R07604, EC 1.2.4.4). Catalysed by 2-oxoisovalerate dehydrogenase E1 component subunit alpha: pdhA; 2-oxoisovalerate dehydrogenase E1 component subunit beta: PVT67_08180.
  [Dihydrolipoyllysine-residue succinyltransferase] S-glutaryldihydrolipoyllysine => Enzyme N6-(dihydrolipoyl)lysine + Glutaryl-CoA. Glutaryl-CoA + Enzyme N6-(dihydrolipoyl)lysine <=> CoA + [Dihydrolipoyllysine-residue succinyltransferase] S-glutaryldihydrolipoyllysine (R02571, EC 2.3.1.61). Catalysed by 2-oxoglutarate dehydrogenase E2 component (dihydrolipoamide succinyltransferase): odhB (PVT67_07490).
  [Dihydrolipoyllysine-residue succinyltransferase] S-succinyldihydrolipoyllysine => Succinyl-CoA + Enzyme N6-(dihydrolipoyl)lysine. Succinyl-CoA + Enzyme N6-(dihydrolipoyl)lysine <=> CoA + [Dihydrolipoyllysine-residue succinyltransferase] S-succinyldihydrolipoyllysine (R02570, EC 2.3.1.61). Catalysed by 2-oxoglutarate dehydrogenase E2 component (dihydrolipoamide succinyltransferase): odhB.

Name of this pathway: Lipoic acid metabolism - Gallaecimonas kandeliae
KEGG pathway gkn00785
Class: Metabolism > Metabolism of cofactors and vitamins

[Modules complete in this genome]
  Glycine cleavage system (M00621)
  Pyruvate oxidation, pyruvate => acetyl-CoA (M00307)
  Lipoic acid biosynthesis, plants and bacteria, octanoyl-ACP => dihydrolipoyl-E2/H (M00881)
